MapMan bin: RNA processing > RNA homeostasis > mRNA stress granule formation > regulatory protein (AN)
Species: Zea mays
Database: MapMan bin assignment (MapMan store resource 537)
Identifier: 16.4.9.7
Parent bin: RNA processing > RNA homeostasis > mRNA stress granule formation

Genes assigned to this bin (2):
- LOC100285198 (uncharacterized LOC100285198)
- LOC103637470 (C-terminal binding protein AN)
